Lipoate biosynthesis in Luteimonas chenhongjianii 100111

Genome GCF_002327105.1 (Gammaproteobacteria); 2 of 3 orthologous groups present.

- LipA, Lipoate synthase (COG0320; EC 2.8.1.8): CNR27_RS04530 (WP_096297129.1, 335 aa)
- LipB, Lipoate-protein ligase B (COG0321; EC 2.3.1.181): CNR27_RS04525 (WP_096297128.1, 228 aa)
Not found in this genome: LplA (COG0095)
